1-deoxy-D-xylulose 5-phosphate biosynthesis in Halalkalibacter krulwichiae

Class: Metabolic intermediate biosynthesis. Proteins placed by automatic annotation (unreviewed entries).

Sub-pathway: 1-deoxy-D-xylulose 5-phosphate from D-glyceraldehyde 3-phosphate and pyruvate
Step 1 of 1: 1-deoxy-D-xylulose-5-phosphate synthase (EC 2.2.1.7). Genes: dxs (BkAM31D_16855, A0A1X9MD74)
  D-glyceraldehyde 3-phosphate + pyruvate + H(+) = 1-deoxy-D-xylulose 5-phosphate + CO2 [RHEA:12605]
